A KEGG organism pathway
Organism: Mycoplasma seminis (Prokaryotes > Bacteria > Mycoplasmatota > Mycoplasma)
The steps and any description are KEGG's general ones. This genome's genes are matched to them by orthology.

Reactions:
* Phosphatidate => CDP-diacylglycerol. CTP + Phosphatidate <=> Diphosphate + CDP-diacylglycerol (R01799, EC 2.7.7.41). Catalysed by phosphatidate cytidylyltransferase: Q8852_04145.
* sn-Glycerol 3-phosphate <=> Glycerone phosphate. sn-Glycerol 3-phosphate + NAD+ <=> Glycerone phosphate + NADH + H+ (R00842, EC 1.1.1.94). Catalysed by glycerol-3-phosphate dehydrogenase (NAD(P)+): Q8852_03860.
* 1-Acyl-sn-glycerol 3-phosphate => Phosphatidate. Phosphatidate + CoA <=> 1-Acyl-sn-glycerol 3-phosphate + Acyl-CoA (R02241, EC 2.3.1.51). Catalysed by 1-acyl-sn-glycerol-3-phosphate acyltransferase: Q8852_01170.
* sn-Glycerol 3-phosphate <=> Glycerone phosphate. sn-Glycerol 3-phosphate + NADP+ <=> Glycerone phosphate + NADPH + H+ (R00844, EC 1.1.1.94). Catalysed by glycerol-3-phosphate dehydrogenase (NAD(P)+): Q8852_03860.
* sn-Glycerol 3-phosphate => 1-Acyl-sn-glycerol 3-phosphate. Acyl phosphate + sn-Glycerol 3-phosphate <=> 1-Acyl-sn-glycerol 3-phosphate + Orthophosphate (R12241, EC 2.3.1.275). Catalysed by acyl phosphate:glycerol-3-phosphate acyltransferase: plsY (Q8852_00175).
* CDP-diacylglycerol => Phosphatidylglycerophosphate. CDP-diacylglycerol + sn-Glycerol 3-phosphate <=> CMP + Phosphatidylglycerophosphate (R01801, EC 2.7.8.5). Catalysed by CDP-diacylglycerol---glycerol-3-phosphate 3-phosphatidyltransferase: pgsA (Q8852_02065).
* Phosphatidylglycerol => Cardiolipin. 2 Phosphatidylglycerol <=> Cardiolipin + Glycerol (R07390, EC 2.7.8.-). Catalysed by cardiolipin synthase A/B: Q8852_01060.

Name of this pathway: Glycerophospholipid metabolism - Mycoplasma seminis
KEGG pathway mses00564
Class: Metabolism > Lipid metabolism
